S-adenosyl-L-methionine biosynthesis in Yeosuana aromativorans

Class: Amino-acid biosynthesis. Proteins placed by automatic annotation (unreviewed entries).

Sub-pathway: S-adenosyl-L-methionine from L-methionine
Step 1 of 1: methionine adenosyltransferase (EC 2.5.1.6). Genes: metK (GCM10007962_02580, A0A8J3FF85)
  L-methionine + ATP + H2O = S-adenosyl-L-methionine + phosphate + diphosphate [RHEA:21080]
